Organism: Chenopodium quinoa
Source: MapMan bin assignment (MapMan store resource 546)

Subgroup 1 (88):
aur62040434-ra, aur62023400-ra, aur62009104-ra, aur62015815-ra, aur62013751-ra, aur62004415-ra, aur62015908-ra, aur62018478-ra, aur62009710-ra, aur62020401-ra, aur62004902-ra, aur62012478-ra, aur62027582-ra, aur62030260-ra, aur62008370-ra, aur62039941-ra, aur62018123-ra, aur62038863-ra, aur62001049-ra, aur62004466-ra, aur62010821-ra, aur62011795-ra, aur62016230-ra, aur62038804-ra, aur62023044-ra,
aur62019339-ra, aur62036235-ra, aur62038851-ra, aur62010755-ra, aur62032241-ra, aur62007485-ra, aur62022621-ra, aur62031604-ra, aur62003648-ra, aur62041828-ra, aur62037715-ra, aur62020945-ra, aur62006150-ra, aur62015063-ra, aur62019820-ra, aur62024618-ra, aur62019754-ra, aur62000311-ra, aur62032850-ra, aur62017056-ra, aur62034455-ra, aur62040662-ra, aur62006655-ra, aur62020314-ra, aur62030836-ra,
aur62011926-ra, aur62020288-ra, aur62026996-ra, aur62017520-ra, aur62005736-ra, aur62017958-ra, aur62030160-ra, aur62007938-ra, aur62021729-ra, aur62037832-ra, aur62024642-ra, aur62003924-ra, aur62024046-ra, aur62029580-ra, aur62023484-ra, aur62003119-ra, aur62004411-ra, aur62026343-ra, aur62006427-ra, aur62012739-ra, aur62006298-ra, aur62022617-ra, aur62020567-ra, aur62017414-ra, aur62044535-ra,
aur62029778-ra, aur62028825-ra, aur62009363-ra, aur62039260-ra, aur62030596-ra, aur62038238-ra, aur62024943-ra, aur62002702-ra, aur62021917-ra, aur62043687-ra, aur62005858-ra, aur62021101-ra, aur62011775-ra

Regulatory protein (VQ) (4):
aur62007291-ra, aur62017026-ra, aur62018716-ra, aur62027803-ra

MapMan bin: RNA biosynthesis > transcriptional regulation > WRKY transcription factor activity
Identifier: 15.5.22
Parent bin: RNA biosynthesis > transcriptional regulation
Child terms with annotated genes: RNA biosynthesis > transcriptional regulation > WRKY transcription factor activity > transcription factor (WRKY) (88); RNA biosynthesis > transcriptional regulation > WRKY transcription factor activity > regulatory protein  (VQ) of WRKY activity (4)
